7-cyano-7-deazaguanine biosynthesis in Paraeggerthella hongkongensis

Class: Purine metabolism. Proteins placed by automatic annotation (unreviewed entries).

Member: 6-carboxytetrahydropterin synthase (EC 4.1.2.50). Genes: DMP08_03995 (A0A3N0BG55)
  7,8-dihydroneopterin 3'-triphosphate + H2O = 6-carboxy-5,6,7,8-tetrahydropterin + triphosphate + acetaldehyde + 2 H(+) [RHEA:27966]
